A KEGG organism pathway
Organism: Paracoccus kondratievae (Prokaryotes > Bacteria > Alphaproteobacteria > Paracoccus)
Genes are placed on KEGG's reference pathway by orthology. The organism may not use every step.

[Reactions]
- UDP-glucose => UDP-6-sulfoquinovose. UDP-glucose + Sulfite <=> UDP-6-sulfoquinovose + H2O (R05775, EC 3.13.1.1). Catalysed by UDP-sulfoquinovose synthase: F8A10_00040.
- (2R)-3-Sulfolactate <=> 3-Sulfopyruvate. (2R)-3-Sulfolactate + NAD+ <=> 3-Sulfopyruvate + NADH + H+ (R07136, EC 1.1.1.37). Catalysed by malate dehydrogenase: mdh (F8A10_02155).

[Other genes on the map]
- F8A10_10705: sulfoquinovose monooxygenase component [K28637; EC 1.5.1.42]

Name of this pathway: Sulfoquinovose metabolism - Paracoccus kondratievae
KEGG pathway pkd00566
